# Selenocompound metabolism - Crinalium epipsammum
KEGG pathway cep00450
Organism: Crinalium epipsammum (Prokaryotes > Bacteria > Cyanobacteriota > Crinalium)
Projected from a reference pathway through KEGG orthologs, so not all of it need apply to this organism.
Class: Metabolism > Metabolism of other amino acids

[Reactions]
L-Selenocysteine => L-Alanine + Hydrogen selenide. L-Selenocysteine + Reduced acceptor <=> Hydrogen selenide + L-Alanine + Acceptor (R03599, EC 4.4.1.16). Catalysed by cysteine desulfurase / selenocysteine lyase: Cri9333_1012.
Selenate => Adenylyl selenate. ATP + Selenate <=> Diphosphate + Adenylyl selenate (R04929, EC 2.7.7.4). Catalysed by sulfate adenylyltransferase: Cri9333_4528.
L-Selenocysteine => L-Selenocystathionine. O-Phosphorylhomoserine + L-Selenocysteine <=> L-Selenocystathionine + Orthophosphate (R04944, EC 2.5.1.48). Catalysed by cystathionine gamma-synthase: Cri9333_3849.
Selenohomocysteine => L-Selenomethionine. Selenohomocysteine + 5-Methyltetrahydropteroyltri-L-glutamate <=> L-Selenomethionine + Tetrahydropteroyltri-L-glutamate (R09365, EC 2.1.1.13). Catalysed by 5-methyltetrahydrofolate--homocysteine methyltransferase: Cri9333_0042.
L-Selenomethionine => Selenomethionyl-tRNA(Met). ATP + L-Selenomethionine + tRNA(Met) <=> AMP + Diphosphate + Selenomethionyl-tRNA(Met) (R04773, EC 6.1.1.10). Catalysed by methionyl-tRNA synthetase: Cri9333_2592.
L-Selenocysteine => L-Selenocystathionine. O-Succinyl-L-homoserine + L-Selenocysteine <=> L-Selenocystathionine + Succinate (R04946, EC 2.5.1.48). Catalysed by cystathionine gamma-synthase: Cri9333_3849.
